Galactose metabolism - Mycobacterium ulcerans
KEGG pathway mul00052
Organism: Mycobacterium ulcerans (Prokaryotes > Bacteria > Actinomycetota > Mycobacterium)
Projected from a reference pathway through KEGG orthologs, so not all of it need apply to this organism.
Class: Metabolism > Carbohydrate metabolism

Galactose degradation, Leloir pathway, galactose => alpha-D-glucose-1P (module M00632, complete in this genome):
1) D-Galactose <=> alpha-D-Galactose (R10619, EC 5.1.3.3). Catalysed by aldose 1-epimerase: MUL_3204, MUL_0129.
2) alpha-D-Galactose => alpha-D-Galactose 1-phosphate. ATP + alpha-D-Galactose <=> ADP + alpha-D-Galactose 1-phosphate (R01092, EC 2.7.1.6). Catalysed by galactokinase: galK (MUL_0692).
3) alpha-D-Galactose 1-phosphate + UDP-glucose <=> UDP-alpha-D-galactose + D-Glucose 1-phosphate. UDP-glucose + alpha-D-Galactose 1-phosphate <=> D-Glucose 1-phosphate + UDP-alpha-D-galactose (R00955, EC 2.7.7.12). Catalysed by UDPglucose--hexose-1-phosphate uridylyltransferase: galT (MUL_0691).
4) UDP-alpha-D-galactose <=> UDP-glucose. UDP-glucose <=> UDP-alpha-D-galactose (R00291, EC 5.1.3.2). Catalysed by UDP-glucose 4-epimerase: galE2 (MUL_4573), galE1 (MUL_4210), MUL_2058.

Further reactions:
UDP-alpha-D-galactose <=> UDP-alpha-D-galactofuranose (R00505, EC 5.4.99.9). Catalysed by UDP-galactopyranose mutase: glf (MUL_4993).
D-Tagatose 6-phosphate <=> D-Tagatose 1,6-bisphosphate. D-Tagatose 6-phosphate + ATP <=> D-Tagatose 1,6-bisphosphate + ADP (R03236, EC 2.7.1.11). Catalysed by ATP-dependent phosphofructokinase / diphosphate-dependent phosphofructokinase: pfkA (MUL_1940).
alpha-D-Glucose <=> alpha-D-Glucose 6-phosphate. ATP + alpha-D-Glucose <=> ADP + alpha-D-Glucose 6-phosphate (R01786, EC 2.7.1.2). Catalysed by glucokinase: MUL_0739.
D-Glucose 1-phosphate <=> UDP-glucose. UTP + D-Glucose 1-phosphate <=> Diphosphate + UDP-glucose (R00289, EC 2.7.7.9). Catalysed by UTP--glucose-1-phosphate uridylyltransferase: galU (MUL_4693).
D-Glucose 1-phosphate <=> alpha-D-Glucose 6-phosphate (R00959, EC 5.4.2.2). Catalysed by phosphoglucomutase: pgmA (MUL_3442).

Compounds on the reference map, across all species:
UDP-glucose; D-Glucose; UDP-alpha-D-galactose; D-Fructose 6-phosphate; Sucrose; D-Fructose; D-Glucose 1-phosphate; Glycerone phosphate; Glycerol; D-Glyceraldehyde 3-phosphate; D-Galactose; myo-Inositol; D-Mannose; Lactose; alpha-D-Glucose; alpha-D-Galactose 1-phosphate; Raffinose; D-Glyceraldehyde; alpha-D-Glucose 6-phosphate; D-Sorbitol; D-Tagatose; D-Galactonate; alpha-D-Galactose; D-Tagatose 6-phosphate; D-Galactose 6-phosphate; N-Acetyl-D-galactosamine; 2-Dehydro-3-deoxy-D-galactonate; alpha-D-Galactosyl-(1->3)-1D-myo-inositol; 2-Dehydro-3-deoxy-6-phospho-D-galactonate; Stachyose; Galactitol; D-Galactosamine; D-Galactono-1,5-lactone; D-Galactono-1,4-lactone; UDP-alpha-D-galactofuranose; D-Tagatose 1,6-bisphosphate; Lactose 6'-phosphate; Melibiitol; Epimelibiose; 3-beta-D-Galactosyl-sn-glycerol; Melibiose; D-Gal alpha 1->6D-Gal alpha 1->6D-Glucose; Galactan; Galactitol 1-phosphate; N-Acetyl-D-galactosamine 6-phosphate; D-Galactosamine 6-phosphate

Modules complete in this genome:
Galactose degradation, Leloir pathway, galactose => alpha-D-glucose-1P (M00632)
UDP-Gal biosynthesis, Gal => UDP-Gal (M00554)
UDP-Galf biosynthesis, UDP-Glc => UDP-Galf (M01004)

Related pathways:
Glycolysis / Gluconeogenesis; Pentose phosphate pathway; Pentose and glucuronate interconversions; Fructose and mannose metabolism; Amino sugar and nucleotide sugar metabolism
